MapMan bin: Protein modification > phosphorylation > CAMK protein kinase superfamily > protein kinase (CCaMK)
Species: Trifolium pratense
Database: MapMan bin assignment (PLAZA 5.0)
Identifier: 18.4.5.8
Parent bin: Protein modification > phosphorylation > CAMK protein kinase superfamily

Genes assigned to this bin (1):
- TPR.G25025
